Tetrahydrofolate biosynthesis in Leptospirillum ferrodiazotrophum

Class: Cofactor biosynthesis. Proteins placed by automatic annotation (unreviewed entries).

Other members. Genes: UBAL3_82700013 (C6HWT8)
